Galactose metabolism in Halovibrio salipaludis

Class: Carbohydrate metabolism. Proteins placed by automatic annotation (unreviewed entries).

Member: UDP-glucose 4-epimerase (EC 5.1.3.2). Genes: galE (CK501_09215, A0A2A2F7S8)
  UDP-alpha-D-glucose = UDP-alpha-D-galactose [RHEA:22168]
